Organism: Mus musculus
Source: Rat Genome Database disease ontology annotations
Evidence codes: ISO sequence orthology

Genes annotated directly (4):
- Celsr3 (cadherin, EGF LAG seven-pass G-type receptor 3): ISO from ClinVar
- Dstyk (dual serine/threonine and tyrosine protein kinase): ISO from CTD; ISO from OMIM; ISO from ClinVar PMID:25741868
- Pax2 (paired box 2): ISO from ClinVar PMID:22213154
- Rnf135 (ring finger protein 135): ISO from ClinVar

Disease: congenital anomalies of the kidney and urinary tract 1
A congenital anomalies of the kidney and urinary tract that has material basis in heterozygous mutation in the DSTYK gene on chromosome 1q32.
Identifier: DOID:0080206
Synonyms: CAKUT1; congenital anomalies of kidney and urinary tract 1; nonsyndromic renal hypodysplasia 1; RHDNS1
Parent terms: is a congenital anomalies of the kidney and urinary tract
